Pyridoxine 5'-phosphate biosynthesis in Pseudomonas laurentiana

Class: Cofactor biosynthesis. Proteins placed by automatic annotation (unreviewed entries).

Sub-pathway: pyridoxine 5'-phosphate from D-erythrose 4-phosphate
Step 2 of 5: 4-phosphoerythronate dehydrogenase (EC 1.1.1.290). Genes: pdxB (G3O07_09845, A0A6I5RQP4)
  4-phospho-D-erythronate + NAD(+) = (R)-3-hydroxy-2-oxo-4-phosphooxybutanoate + NADH + H(+) [RHEA:18829]
Step 3 of 5: phosphoserine transaminase (EC 2.6.1.52). Genes: serC (G3O07_04780, A0A6I5RNM1)
  4-(phosphooxy)-L-threonine + 2-oxoglutarate = (R)-3-hydroxy-2-oxo-4-phosphooxybutanoate + L-glutamate [RHEA:16573]
  O-phospho-L-serine + 2-oxoglutarate = 3-phosphooxypyruvate + L-glutamate [RHEA:14329]
Step 4 of 5: 4-hydroxythreonine-4-phosphate dehydrogenase (EC 1.1.1.262). Genes: pdxA (G3O07_12170, A0A6I5RQZ7)
  4-(phosphooxy)-L-threonine + NAD(+) = 3-amino-2-oxopropyl phosphate + CO2 + NADH [RHEA:32275]
Step 5 of 5: pyridoxine 5'-phosphate synthase (EC 2.6.99.2). Genes: pdxJ (G3O07_15450, A0A6I5RSD0)
  3-amino-2-oxopropyl phosphate + 1-deoxy-D-xylulose 5-phosphate = pyridoxine 5'-phosphate + phosphate + 2 H2O + H(+) [RHEA:15265]
